A KEGG organism pathway
Organism: Mageeibacillus indolicus (Prokaryotes > Bacteria > Clostridia > Mageeibacillus)
Genes are placed on KEGG's reference pathway by orthology. The organism may not use every step.

[Reactions]
* 1D-myo-Inositol 3-phosphate => myo-Inositol. 1D-myo-Inositol 3-phosphate + H2O <=> myo-Inositol + Orthophosphate (R01187, EC 3.1.3.25). Catalysed by myo-inositol-1(or 4)-monophosphatase: HMPREF0868_0647.
* Inositol 1-phosphate => myo-Inositol. Inositol 1-phosphate + H2O <=> myo-Inositol + Orthophosphate (R01185, EC 3.1.3.25). Catalysed by myo-inositol-1(or 4)-monophosphatase: HMPREF0868_0647.
* myo-Inositol <=> 2,4,6/3,5-Pentahydroxycyclohexanone. myo-Inositol + NAD+ <=> 2,4,6/3,5-Pentahydroxycyclohexanone + NADH + H+ (R01183, EC 1.1.1.18). Catalysed by myo-inositol 2-dehydrogenase / D-chiro-inositol 1-dehydrogenase: HMPREF0868_0020, HMPREF0868_0021.
* 2,4,6/3,5-Pentahydroxycyclohexanone <=> 3D-3,5/4-Trihydroxycyclohexane-1,2-dione. 2,4,6/3,5-Pentahydroxycyclohexanone <=> 3D-3,5/4-Trihydroxycyclohexane-1,2-dione + H2O (R02782, EC 4.2.1.44). Catalysed by inosose dehydratase: HMPREF0868_0019.
* 3D-3,5/4-Trihydroxycyclohexane-1,2-dione => 5-Deoxy-D-glucuronate. 3D-3,5/4-Trihydroxycyclohexane-1,2-dione + H2O <=> 5-Deoxy-D-glucuronate (R08603, EC 3.7.1.22). Catalysed by 3D-(3,5/4)-trihydroxycyclohexane-1,2-dione acylhydrolase (decyclizing): HMPREF0868_0023.
* 5-Deoxy-D-glucuronate <=> 2-Deoxy-5-keto-D-gluconic acid (R08503, EC 5.3.1.30). Catalysed by 5-deoxy-glucuronate isomerase: HMPREF0868_0012.
* Glycerone phosphate => D-Glyceraldehyde 3-phosphate. D-Glyceraldehyde 3-phosphate <=> Glycerone phosphate (R01015, EC 5.3.1.1). Catalysed by triosephosphate isomerase (TIM): tpiA (HMPREF0868_0610).
* myo-Inositol 4-phosphate => myo-Inositol. myo-Inositol 4-phosphate + H2O <=> myo-Inositol + Orthophosphate (R01186, EC 3.1.3.25). Catalysed by myo-inositol-1(or 4)-monophosphatase: HMPREF0868_0647.
* 1D-chiro-Inositol <=> 1-Keto-D-chiro-inositol. 1D-chiro-Inositol + NAD+ <=> 1-Keto-D-chiro-inositol + NADH + H+ (R09951, EC 1.1.1.369). Catalysed by myo-inositol 2-dehydrogenase / D-chiro-inositol 1-dehydrogenase: HMPREF0868_0020, HMPREF0868_0021.

Name of this pathway: Inositol phosphate metabolism - Mageeibacillus indolicus
KEGG pathway clo00562
Class: Metabolism > Carbohydrate metabolism
